Pathway: Degradation of flavonoids - Alkalibacterium sp. f15
KEGG pathway alkf00946
Organism: Alkalibacterium sp. f15 (Prokaryotes > Bacteria > Bacilli > Alkalibacterium)
The steps and any description are KEGG's general ones. This genome's genes are matched to them by orthology.
Only part of this genome's gene assignments is listed here.
Class: Metabolism > Biosynthesis of other secondary metabolites

Flavonoids are polyphenolic compounds with the C6-C3-C6 skeleton structure. Natural flavonoids, including their O-glycoside and C-glycoside forms, are synthesized as plant secondary metabolites and thus ubiquitously found in foods of plant origin. Because of the potential health benefits of dietary flavonoids, there has been much interest in characterizing the involvement of gut microbiome and identifying key metabolites and their interactions. For example, equol metabolized from soy products is known to have estrogenic activity.

Reactions:
* Daidzin => Daidzein. Daidzin + H2O <=> Daidzein + beta-D-Glucose (R13051, EC 3.2.1.21). Catalysed by beta-glucosidase: bglX (ACO1PF_09750).
* Genistin => Genistein. Genistin + H2O <=> Genistein + beta-D-Glucose (R13052, EC 3.2.1.21). Catalysed by beta-glucosidase: bglX.
* Isoquercitrin => Quercetin. Isoquercitrin + H2O <=> Quercetin + beta-D-Glucose (R13065, EC 3.2.1.21). Catalysed by beta-glucosidase: bglX.
* Naringenin 7-O-beta-D-glucoside => Naringenin. Naringenin 7-O-beta-D-glucoside + H2O <=> Naringenin + beta-D-Glucose (R13081, EC 3.2.1.21). Catalysed by beta-glucosidase: bglX.
